Regulon: REM1 targets
Species: Arabidopsis thaliana
Database: PlantRegMap
Transcription factor gene: AT4G31610
Family: B3
Product: Transcriptional factor B3 family protein
Method: promoter scan with the factor's binding motif, no further support

Genes with the motif in their promoter (176):
APC11, AT1G03710, AT1G08760, AT1G17510, AT1G17960, AT1G26815, AT1G30190, AT1G33110, AT1G33220, AT1G34580, AT1G35330, AT1G38790, AT1G40104, AT1G41875, AT1G44990, AT1G47265, AT1G47350, AT1G50350, AT1G51840, AT1G54290, AT1G54300, AT1G58150, AT1G61353, AT1G66920, AT1G67520,
AT1G72416, AT1G72640, AT1G73325, AT1G75980, AT1G80865, AT2G01050, AT2G01870, AT2G03240, AT2G04500, AT2G07698, AT2G07981, AT2G08986, AT2G11623, AT2G15029, AT2G18400, AT2G18410, AT2G20790, AT2G21187, AT2G22790, AT2G22890, AT2G34730, AT2G35612, AT2G41400, AT2G45380, AT2G45390,
AT2G48075, AT3G05860, AT3G06590, AT3G18620, AT3G19440, AT3G19870, AT3G22580, AT3G22690, AT3G25460, AT3G25470, AT3G26540, AT3G32130, AT3G43829, AT3G46690, AT3G46720, AT3G46875, AT3G48400, AT3G48480, AT3G52941, AT3G53170, AT3G53930, AT3G54360, AT3G55640, AT3G55780, AT3G63360,
AT4G01170, AT4G04223, AT4G04880, AT4G05612, AT4G12380, AT4G13261, AT4G13263, AT4G16180, AT4G17180, AT4G20000, AT4G22320, AT4G22635, AT4G28020, AT4G31196, AT4G32140, AT4G32272, AT4G36245, AT4G40020, AT5G02440, AT5G03490, AT5G07260, AT5G11580, AT5G12050, AT5G15022, AT5G17660,
AT5G17670, AT5G35970, AT5G37475, AT5G38386, AT5G42880, AT5G44300, AT5G44630, AT5G46650, AT5G50930, AT5G51140, AT5G55893, AT5G59460, AT5G63490, AT5G64500, ATMG01200, ATMG01210, ATSRL1, AVP1, bHLH34, BTS, CLE10, CRR22, CYP707A1, CYP89A2, DLAH,
DOGT1, DOR, DSK2, EDA40, EDS16, EMB2016, emb2386, EMB3147, ENDO2, ERF14, ERF6, EXP26, EXPA22, EXPA23, EXPA25, FBX2, FK, FMN/FHY, FRS10, GAE2, HB21, HINT4, IQD11, LCR56, LPPepsilon1,
MBD3, MDHAR, NodGS, NUC-L2, NUDX19, ORP2B, OTP86, PAC, pBRP2, PLMT, PPX2, QWRF9, RABB1C, ROC7, RPS9, SGB1, SK42, SNL2, TBL19, TDX, TPR7, TRANS11, UBA2A, UGT73C6, WRKY20,
WRKY59
